Fatty acid synthesis in Flavobacterium frigidarium
Subsystem of Flavobacterium_frigidarium_S26_bc22_testmultiplegenomes (TheMEMOLab/SalmonMicrobialGenomeAtlas_SMGA), a genome-scale metabolic model of Flavobacterium frigidarium. It holds 96 reactions and 18 genes.

1. 10-methyl-3-hydroxy-dodecanoyl-ACP hydro-lyase
   10-methyl-3-hydroxy-dodecanoyl-ACP → 10-methyl-trans-dodec-2-enoyl-ACP + H2O  (cytosol)
   Genes: Flavobacterium_frigidarium_S26_bc22__testmultiplegenomes.RAST.CDS.3244 or Flavobacterium_frigidarium_S26_bc22__testmultiplegenomes.RAST.CDS.64

2. 10-methyl-trans-dodec-2-enoyl-ACPNAD+ oxidoreductase (A-specific)
   10-methyl-trans-dodec-2-enoyl-ACP + H+ + NADH → 10-methyl-dodecanoyl-ACP + NAD+  (cytosol)
   Genes: Flavobacterium_frigidarium_S26_bc22__testmultiplegenomes.RAST.CDS.2871

3. 11-methyl-3-hydroxy-dodecanoyl-ACP hydro-lyase
   11-methyl-3-hydroxy-dodecanoyl-ACP → 11-methyl-trans-dodec-2-enoyl-ACP + H2O  (cytosol)
   Genes: Flavobacterium_frigidarium_S26_bc22__testmultiplegenomes.RAST.CDS.3244 or Flavobacterium_frigidarium_S26_bc22__testmultiplegenomes.RAST.CDS.64

4. 11-methyl-trans-dodec-2-enoyl-ACPNAD+ oxidoreductase (A-specific)
   11-methyl-trans-dodec-2-enoyl-ACP + H+ + NADH → 11-methyl-dodecanoyl-ACP + NAD+  (cytosol)
   Genes: Flavobacterium_frigidarium_S26_bc22__testmultiplegenomes.RAST.CDS.2871

5. 3-hydroxyacyl-[acyl-carrier-protein] dehydratase (n-C12:1), EC 4.2.1.61
   (R)-3-hydroxy-cis-dodec-5-enoyl-[acyl-carrier protein] → H2O + trans-3-cis-5-dodecenoyl-[acyl-carrier protein]  (cytosol)
   Genes: Flavobacterium_frigidarium_S26_bc22__testmultiplegenomes.RAST.CDS.3244 or Flavobacterium_frigidarium_S26_bc22__testmultiplegenomes.RAST.CDS.64

6. 3-hydroxyacyl-[acyl-carrier-protein] dehydratase (n-C14:1), EC 4.2.1.61
   (R)-3-hydroxy-cis-myristol-7-eoyl-[acyl-carrier protein] → H2O + trans-3-cis-7-myristoleoyl-[acyl-carrier protein]  (cytosol)
   Genes: Flavobacterium_frigidarium_S26_bc22__testmultiplegenomes.RAST.CDS.3244 or Flavobacterium_frigidarium_S26_bc22__testmultiplegenomes.RAST.CDS.64

7. 14-methyl-3-hydroxy-hexa-decanoyl-ACP hydro-lyase
   14-methyl-3-hydroxy-hexa-decanoyl-ACP → 14-methyl-trans-hexa-dec-2-enoyl-ACP + H2O  (cytosol)
   Genes: Flavobacterium_frigidarium_S26_bc22__testmultiplegenomes.RAST.CDS.64 or Flavobacterium_frigidarium_S26_bc22__testmultiplegenomes.RAST.CDS.3244

8. 14-methyl-trans-hexa-dec-2-enoyl-ACPNAD+ oxidoreductase (A-specific)
   14-methyl-trans-hexa-dec-2-enoyl-ACP + H+ + NADH → 14-methyl-hexa-decanoyl-ACP + NAD+  (cytosol)
   Genes: Flavobacterium_frigidarium_S26_bc22__testmultiplegenomes.RAST.CDS.2871

9. 15-methyl-3-hydroxy-hexa-decanoyl-ACP hydro-lyase
   15-methyl-3-hydroxy-hexa-decanoyl-ACP → 15-methyl-trans-hexa-dec-2-enoyl-ACP + H2O  (cytosol)
   Genes: Flavobacterium_frigidarium_S26_bc22__testmultiplegenomes.RAST.CDS.64 or Flavobacterium_frigidarium_S26_bc22__testmultiplegenomes.RAST.CDS.3244

10. 15-methyl-trans-hexa-dec-2-enoyl-ACPNAD+ oxidoreductase (A-specific)
   15-methyl-trans-hexa-dec-2-enoyl-ACP + H+ + NADH → 15-methyl-hexa-decanoyl-ACP + NAD+  (cytosol)
   Genes: Flavobacterium_frigidarium_S26_bc22__testmultiplegenomes.RAST.CDS.2871

11. 4-methyl-3-hydroxy-hexanoyl-ACP hydro-lyase
   4-methyl-3-hydroxy-hexanoyl-ACP → 4-methyl-trans-hex-2-enoyl-ACP + H2O  (cytosol)
   Genes: Flavobacterium_frigidarium_S26_bc22__testmultiplegenomes.RAST.CDS.64 or Flavobacterium_frigidarium_S26_bc22__testmultiplegenomes.RAST.CDS.3244

12. 4-methyl-trans-hex-2-enoyl-ACPNAD+ oxidoreductase (A-specific)
   4-methyl-trans-hex-2-enoyl-ACP + H+ + NADH → 4-methyl-hexanoyl-ACP + NAD+  (cytosol)
   Genes: Flavobacterium_frigidarium_S26_bc22__testmultiplegenomes.RAST.CDS.2871

13. 5-methyl-3-hydroxy-hexanoyl-ACP hydro-lyase
   5-methyl-3-hydroxy-hexanoyl-ACP → 5-methyl-trans-hex-2-enoyl-ACP + H2O  (cytosol)
   Genes: Flavobacterium_frigidarium_S26_bc22__testmultiplegenomes.RAST.CDS.64 or Flavobacterium_frigidarium_S26_bc22__testmultiplegenomes.RAST.CDS.3244

14. 5-methyl-trans-hex-2-enoyl-ACPNAD+ oxidoreductase (A-specific)
   5-methyl-trans-hex-2-enoyl-ACP + H+ + NADH → 5-methyl-hexanoyl-ACP + NAD+  (cytosol)
   Genes: Flavobacterium_frigidarium_S26_bc22__testmultiplegenomes.RAST.CDS.2871

15. 7-methyl-3-hydroxy-octanoyl-ACP hydro-lyase
   7-methyl-3-hydroxy-octanoyl-ACP → 7-methyl-trans-oct-2-enoyl-ACP + H2O  (cytosol)
   Genes: Flavobacterium_frigidarium_S26_bc22__testmultiplegenomes.RAST.CDS.64 or Flavobacterium_frigidarium_S26_bc22__testmultiplegenomes.RAST.CDS.3244

16. 7-methyl-trans-oct-2-enoyl-ACPNAD+ oxidoreductase (A-specific)
   7-methyl-trans-oct-2-enoyl-ACP + H+ + NADH → 7-methyl-octanoyl-ACP + NAD+  (cytosol)
   Genes: Flavobacterium_frigidarium_S26_bc22__testmultiplegenomes.RAST.CDS.2871

17. acyl-CoA dehydrogenase (hexanoyl-CoA), EC 1.3.99.3
   FAD + Hexanoyl-CoA (n-C6:0CoA) ⇌ FADH2 + trans-Hex-2-enoyl-CoA  (cytosol)
   Genes: Flavobacterium_frigidarium_S26_bc22__testmultiplegenomes.RAST.CDS.1166 or (Flavobacterium_frigidarium_S26_bc22__testmultiplegenomes.RAST.CDS.344 or Flavobacterium_frigidarium_S26_bc22__testmultiplegenomes.RAST.CDS.2386 or Flavobacterium_frigidarium_S26_bc22__testmultiplegenomes.RAST.CDS.343)

18. 3-hydroxyacyl-CoA dehydratase (3-hydroxyhexanoyl-CoA), EC 4.2.1.17, 4.2.1.74
   (S)-3-Hydroxyhexanoyl-CoA ⇌ H2O + trans-Hex-2-enoyl-CoA  (cytosol)
   Genes: Flavobacterium_frigidarium_S26_bc22__testmultiplegenomes.RAST.CDS.1623

19. acyl-CoA dehydrogenase (octanoyl-CoA), EC 1.3.3.6, 1.3.8.7, 1.3.8.8
   FAD + Octanoyl-CoA (n-C8:0CoA) ⇌ FADH2 + trans-Oct-2-enoyl-CoA  (cytosol)
   Genes: Flavobacterium_frigidarium_S26_bc22__testmultiplegenomes.RAST.CDS.1166 or (Flavobacterium_frigidarium_S26_bc22__testmultiplegenomes.RAST.CDS.2386 or Flavobacterium_frigidarium_S26_bc22__testmultiplegenomes.RAST.CDS.344 or Flavobacterium_frigidarium_S26_bc22__testmultiplegenomes.RAST.CDS.343)

20. 3-hydroxyacyl-CoA dehydratase (3-hydroxyoctanoyl-CoA), EC 4.2.1.17, 4.2.1.74
   (S)-3-Hydroxyoctanoyl-CoA ⇌ H2O + trans-Oct-2-enoyl-CoA  (cytosol)
   Genes: Flavobacterium_frigidarium_S26_bc22__testmultiplegenomes.RAST.CDS.1623

21. acyl-CoA dehydrogenase (decanoyl-CoA), EC 1.3.99.3
   Decanoyl-CoA (n-C10:0CoA) + FAD ⇌ trans-Dec-2-enoyl-CoA + FADH2  (cytosol)
   Genes: Flavobacterium_frigidarium_S26_bc22__testmultiplegenomes.RAST.CDS.1166 or (Flavobacterium_frigidarium_S26_bc22__testmultiplegenomes.RAST.CDS.2386 or Flavobacterium_frigidarium_S26_bc22__testmultiplegenomes.RAST.CDS.344 or Flavobacterium_frigidarium_S26_bc22__testmultiplegenomes.RAST.CDS.343)

22. 3-hydroxyacyl-CoA dehydratase (3-hydroxydecanoyl-CoA), EC 4.2.1.17, 4.2.1.74
   (S)-3-Hydroxydecanoyl-CoA ⇌ trans-Dec-2-enoyl-CoA + H2O  (cytosol)
   Genes: Flavobacterium_frigidarium_S26_bc22__testmultiplegenomes.RAST.CDS.1623

23. acyl-CoA dehydrogenase (dodecanoyl-CoA), EC 1.3.3.6, 1.3.8.7, 1.3.8.8
   Dodecanoyl-CoA (n-C12:0CoA) + FAD ⇌ trans-Dodec-2-enoyl-CoA + FADH2  (cytosol)
   Genes: Flavobacterium_frigidarium_S26_bc22__testmultiplegenomes.RAST.CDS.1166 or (Flavobacterium_frigidarium_S26_bc22__testmultiplegenomes.RAST.CDS.343 or Flavobacterium_frigidarium_S26_bc22__testmultiplegenomes.RAST.CDS.2386 or Flavobacterium_frigidarium_S26_bc22__testmultiplegenomes.RAST.CDS.344)

24. 3-hydroxyacyl-CoA dehydratase (3-hydroxydodecanoyl-CoA), EC 4.2.1.17, 4.2.1.74
   (S)-3-Hydroxydodecanoyl-CoA ⇌ trans-Dodec-2-enoyl-CoA + H2O  (cytosol)
   Genes: Flavobacterium_frigidarium_S26_bc22__testmultiplegenomes.RAST.CDS.1623

25. enoyl-[acyl-carrier-protein] reductase (NADH) (n-C10:0), EC 2.3.1.-
   H+ + NADH + trans-Dec-2-enoyl-[acyl-carrier protein] → Decanoyl-ACP (n-C10:0ACP) + NAD+  (cytosol)
   Genes: Flavobacterium_frigidarium_S26_bc22__testmultiplegenomes.RAST.CDS.2868 or Flavobacterium_frigidarium_S26_bc22__testmultiplegenomes.RAST.CDS.2871

26. 3-oxoacyl-[acyl-carrier-protein] synthase (n-C12:0), EC 2.3.1.86
   Decanoyl-ACP (n-C10:0ACP) + H+ + Malonyl-[acyl-carrier protein] → 3-Oxododecanoyl-[acyl-carrier protein] + acyl carrier protein + CO2  (cytosol)
   Genes: Flavobacterium_frigidarium_S26_bc22__testmultiplegenomes.RAST.CDS.3245 or (Flavobacterium_frigidarium_S26_bc22__testmultiplegenomes.RAST.CDS.1531 or Flavobacterium_frigidarium_S26_bc22__testmultiplegenomes.RAST.CDS.1857)

27. 3-oxoacyl-[acyl-carrier-protein] reductase (n-C12:0), EC 1.1.1.100, 2.3.1.-, 2.3.1.85
   3-Oxododecanoyl-[acyl-carrier protein] + H+ + NADPH ⇌ (R)-3-Hydroxydodecanoyl-[acyl-carrier protein] + NADP+  (cytosol)
   Genes: Flavobacterium_frigidarium_S26_bc22__testmultiplegenomes.RAST.CDS.56

28. 3-hydroxyacyl-[acyl-carrier-protein] dehydratase (n-C12:0), EC 2.3.1.-, 2.3.1.85, 2.3.1.86
   (R)-3-Hydroxydodecanoyl-[acyl-carrier protein] → H2O + trans-Dodec-2-enoyl-[acyl-carrier protein]  (cytosol)
   Genes: Flavobacterium_frigidarium_S26_bc22__testmultiplegenomes.RAST.CDS.64 or Flavobacterium_frigidarium_S26_bc22__testmultiplegenomes.RAST.CDS.3244

29. enoyl-[acyl-carrier-protein] reductase (NADH) (n-C12:0), EC 2.3.1.-
   H+ + NADH + trans-Dodec-2-enoyl-[acyl-carrier protein] → Dodecanoyl-ACP (n-C12:0ACP) + NAD+  (cytosol)
   Genes: Flavobacterium_frigidarium_S26_bc22__testmultiplegenomes.RAST.CDS.2868 or Flavobacterium_frigidarium_S26_bc22__testmultiplegenomes.RAST.CDS.2871

30. 3-oxoacyl-[acyl-carrier-protein] synthase (n-C14:0), EC 2.3.1.86
   Dodecanoyl-ACP (n-C12:0ACP) + H+ + Malonyl-[acyl-carrier protein] → 3-Oxotetradecanoyl-[acyl-carrier protein] + acyl carrier protein + CO2  (cytosol)
   Genes: Flavobacterium_frigidarium_S26_bc22__testmultiplegenomes.RAST.CDS.3245 or (Flavobacterium_frigidarium_S26_bc22__testmultiplegenomes.RAST.CDS.1531 or Flavobacterium_frigidarium_S26_bc22__testmultiplegenomes.RAST.CDS.1857)

31. 3-oxoacyl-[acyl-carrier-protein] reductase (n-C14:0), EC 1.1.1.100, 2.3.1.-, 2.3.1.85
   3-Oxotetradecanoyl-[acyl-carrier protein] + H+ + NADPH ⇌ (R)-3-Hydroxytetradecanoyl-[acyl-carrier protein] + NADP+  (cytosol)
   Genes: Flavobacterium_frigidarium_S26_bc22__testmultiplegenomes.RAST.CDS.56

32. acyl-[acyl-carrier-protein] synthetase  (n-C14:1), EC 6.2.1.20
   acyl carrier protein + ATP + tetradecenoate (n-C14:1) → AMP + Diphosphate + cis-tetradec-7-enoyl-[acyl-carrier protein] (n-C14:1)  (cytosol)
   Genes: Flavobacterium_frigidarium_S26_bc22__testmultiplegenomes.RAST.CDS.1858 or Flavobacterium_frigidarium_S26_bc22__testmultiplegenomes.RAST.CDS.3246

33. acyl-[acyl-carrier-protein] synthetase  (n-C16:1)
   acyl carrier protein + ATP + Hexadecenoate (n-C16:1) → AMP + cis-hexadec-9-enoyl-[acyl-carrier protein] (n-C16:1) + Diphosphate  (cytosol)
   Genes: Flavobacterium_frigidarium_S26_bc22__testmultiplegenomes.RAST.CDS.3246 or Flavobacterium_frigidarium_S26_bc22__testmultiplegenomes.RAST.CDS.1858

34. acyl-[acyl-carrier-protein] synthetase  (n-C12:0), EC 6.2.1.
   acyl carrier protein + ATP + laurate → AMP + Dodecanoyl-ACP (n-C12:0ACP) + Diphosphate  (cytosol)
   Genes: Flavobacterium_frigidarium_S26_bc22__testmultiplegenomes.RAST.CDS.3246 or Flavobacterium_frigidarium_S26_bc22__testmultiplegenomes.RAST.CDS.1858

35. acyl-[acyl-carrier-protein] synthetase  (n-C10:0), EC 6.2.1.20
   acyl carrier protein + ATP + Decanoate (n-C10:0) → AMP + Decanoyl-ACP (n-C10:0ACP) + Diphosphate  (cytosol)
   Genes: Flavobacterium_frigidarium_S26_bc22__testmultiplegenomes.RAST.CDS.3246 or Flavobacterium_frigidarium_S26_bc22__testmultiplegenomes.RAST.CDS.1858

36. 10-methyl-trans-undec-2-enoyl-ACPNAD+ oxidoreductase (A-specific)
   10-methyl-trans-undec-2-enoyl-ACP + H+ + NADH → 10-methyl-undecanoyl-ACP + NAD+  (cytosol)
   Genes: Flavobacterium_frigidarium_S26_bc22__testmultiplegenomes.RAST.CDS.2871

37. 12-methyl-trans-tridec-2-enoyl-ACPNAD+ oxidoreductase (A-specific)
   12-methyl-trans-tridec-2-enoyl-ACP + H+ + NADH → 12-methyl-tridecanoyl-ACP + NAD+  (cytosol)
   Genes: Flavobacterium_frigidarium_S26_bc22__testmultiplegenomes.RAST.CDS.2871

38. 12-methyl-trans-tetra-dec-2-enoyl-ACPNAD+ oxidoreductase (A-specific)
   12-methyl-trans-tetra-dec-2-enoyl-ACP + H+ + NADH → 12-methyl-tetra-decanoyl-ACP + NAD+  (cytosol)
   Genes: Flavobacterium_frigidarium_S26_bc22__testmultiplegenomes.RAST.CDS.2871

39. 13-methyl-trans-tetra-dec-2-enoyl-ACPNAD+ oxidoreductase (A-specific)
   13-methyl-trans-tetra-dec-2-enoyl-ACP + H+ + NADH → 13-methyl-tetra-decanoyl-ACP + NAD+  (cytosol)
   Genes: Flavobacterium_frigidarium_S26_bc22__testmultiplegenomes.RAST.CDS.2871

40. enoyl-[acyl-carrier-protein] reductase (NADH) (n-C14:0), EC 2.3.1.-
   H+ + NADH + trans-Tetradec-2-enoyl-[acyl-carrier protein] → Myristoyl-ACP (n-C14:0ACP) + NAD+  (cytosol)
   Genes: Flavobacterium_frigidarium_S26_bc22__testmultiplegenomes.RAST.CDS.2868 or Flavobacterium_frigidarium_S26_bc22__testmultiplegenomes.RAST.CDS.2871

41. 3-oxoacyl-[acyl-carrier-protein] synthase (n-C16:0), EC 2.3.1.86
   H+ + Malonyl-[acyl-carrier protein] + Myristoyl-ACP (n-C14:0ACP) → 3-Oxohexadecanoyl-[acyl-carrier protein] + acyl carrier protein + CO2  (cytosol)
   Genes: Flavobacterium_frigidarium_S26_bc22__testmultiplegenomes.RAST.CDS.3245 or (Flavobacterium_frigidarium_S26_bc22__testmultiplegenomes.RAST.CDS.1857 or Flavobacterium_frigidarium_S26_bc22__testmultiplegenomes.RAST.CDS.1531)

42. 3-oxoacyl-[acyl-carrier-protein] reductase (n-C16:0), EC 1.1.1.100, 2.3.1.-, 2.3.1.85
   3-Oxohexadecanoyl-[acyl-carrier protein] + H+ + NADPH ⇌ R-3-hydroxypalmitoyl-[acyl-carrier protein] + NADP+  (cytosol)
   Genes: Flavobacterium_frigidarium_S26_bc22__testmultiplegenomes.RAST.CDS.56

43. 3-hydroxyacyl-[acyl-carrier-protein] dehydratase (n-C16:0), EC 2.3.1.-, 2.3.1.85, 2.3.1.86
   R-3-hydroxypalmitoyl-[acyl-carrier protein] → H2O + trans-Hexadec-2-enoyl-[acyl-carrier protein]  (cytosol)
   Genes: Flavobacterium_frigidarium_S26_bc22__testmultiplegenomes.RAST.CDS.64 or Flavobacterium_frigidarium_S26_bc22__testmultiplegenomes.RAST.CDS.3244

44. enoyl-[acyl-carrier-protein] reductase (NADH) (n-C16:0), EC 1.3.1.9
   H+ + NADH + trans-Hexadec-2-enoyl-[acyl-carrier protein] → NAD+ + Palmitoyl-ACP (n-C16:0ACP)  (cytosol)
   Genes: Flavobacterium_frigidarium_S26_bc22__testmultiplegenomes.RAST.CDS.2868 or Flavobacterium_frigidarium_S26_bc22__testmultiplegenomes.RAST.CDS.2871

45. 3-oxoacyl-[acyl-carrier-protein] synthase (n-C18:0), EC 2.3.1.41
   H+ + Malonyl-[acyl-carrier protein] + Palmitoyl-ACP (n-C16:0ACP) → 3-Oxooctadecanoyl-[acyl-carrier protein] + acyl carrier protein + CO2  (cytosol)
   Genes: Flavobacterium_frigidarium_S26_bc22__testmultiplegenomes.RAST.CDS.3245 or (Flavobacterium_frigidarium_S26_bc22__testmultiplegenomes.RAST.CDS.1531 or Flavobacterium_frigidarium_S26_bc22__testmultiplegenomes.RAST.CDS.1857)

46. 3-oxoacyl-[acyl-carrier-protein] reductase (n-C18:0), EC 1.1.1.100
   3-Oxooctadecanoyl-[acyl-carrier protein] + H+ + NADPH ⇌ (R)-3-Hydroxyoctadecanoyl-[acyl-carrier protein] + NADP+  (cytosol)
   Genes: Flavobacterium_frigidarium_S26_bc22__testmultiplegenomes.RAST.CDS.56

47. 3-hydroxyacyl-[acyl-carrier-protein] dehydratase (n-C18:0), EC 2.3.1.-, 4.2.1.-, 4.2.1.61
   (R)-3-Hydroxyoctadecanoyl-[acyl-carrier protein] → H2O + trans-octadec-2-enoyl-[acyl-carrier protein]  (cytosol)
   Genes: Flavobacterium_frigidarium_S26_bc22__testmultiplegenomes.RAST.CDS.64 or Flavobacterium_frigidarium_S26_bc22__testmultiplegenomes.RAST.CDS.3244

48. enoyl-[acyl-carrier-protein] reductase (NADH) (n-C18:0), EC 1.3.1.9
   H+ + NADH + trans-octadec-2-enoyl-[acyl-carrier protein] → NAD+ + Octadecanoyl-ACP (n-C18:0ACP)  (cytosol)
   Genes: Flavobacterium_frigidarium_S26_bc22__testmultiplegenomes.RAST.CDS.2871

49. 14-methyl-trans-pentadec-2-enoyl-ACPNAD+ oxidoreductase (A-specific)
   14-methyl-trans-pentadec-2-enoyl-ACP + H+ + NADH → 14-methyl-pentadecanoyl-ACP + NAD+  (cytosol)
   Genes: Flavobacterium_frigidarium_S26_bc22__testmultiplegenomes.RAST.CDS.2871

50. 4-methyl-trans-pent-2-enoyl-ACPNAD+ oxidoreductase (A-specific)
   4-methyl-trans-pent-2-enoyl-ACP + H+ + NADH → 4-methyl-pentanoyl-ACP + NAD+  (cytosol)
   Genes: Flavobacterium_frigidarium_S26_bc22__testmultiplegenomes.RAST.CDS.2871

51. 6-methyl-trans-hept-2-enoyl-ACPNAD+ oxidoreductase (A-specific)
   6-methyl-trans-hept-2-enoyl-ACP + H+ + NADH → 6-methyl-heptanoyl-ACP + NAD+  (cytosol)
   Genes: Flavobacterium_frigidarium_S26_bc22__testmultiplegenomes.RAST.CDS.2871

52. 6-methyl-trans-oct-2-enoyl-ACPNAD+ oxidoreductase (A-specific)
   6-methyl-trans-oct-2-enoyl-ACP + H+ + NADH → 6-methyl-octanoyl-ACP + NAD+  (cytosol)
   Genes: Flavobacterium_frigidarium_S26_bc22__testmultiplegenomes.RAST.CDS.2871

53. 8-methyl-trans-dec-2-enoyl-ACPNAD+ oxidoreductase (A-specific)
   8-methyl-trans-dec-2-enoyl-ACP + H+ + NADH → 8-methyl-decanoyl-ACP + NAD+  (cytosol)
   Genes: Flavobacterium_frigidarium_S26_bc22__testmultiplegenomes.RAST.CDS.2871

54. 8-methyl-trans-non-2-enoyl-ACPNAD+ oxidoreductase (A-specific)
   8-methyl-trans-non-2-enoyl-ACP + H+ + NADH → 8-methyl-nonanoyl-ACP + NAD+  (cytosol)
   Genes: Flavobacterium_frigidarium_S26_bc22__testmultiplegenomes.RAST.CDS.2871

55. 9-methyl-trans-dec-2-enoyl-ACPNAD+ oxidoreductase (A-specific)
   9-methyl-trans-dec-2-enoyl-ACP + H+ + NADH → 9-methyl-decanoyl-ACP + NAD+  (cytosol)
   Genes: Flavobacterium_frigidarium_S26_bc22__testmultiplegenomes.RAST.CDS.2871

56. 3-hydroxyacyl-CoA dehydratase (3-hydroxyisobutyryl-CoA), EC 4.2.1.17
   2-Methylprop-2-enoyl-CoA + H2O → (S)-3-Hydroxyisobutyryl-CoA  (cytosol)
   Genes: Flavobacterium_frigidarium_S26_bc22__testmultiplegenomes.RAST.CDS.1623

57. 2-Methylprop-2-enoyl-CoA (2-Methylbut-2-enoyl-CoA)
   2-methylcrotonoyl-CoA(4-) + H2O ⇌ (2S,3S)-3-hydroxy-2-methylbutanoyl-CoA(4-)  (cytosol)
   Genes: Flavobacterium_frigidarium_S26_bc22__testmultiplegenomes.RAST.CDS.1623

58. 3-hydroxyacyl-CoA dehydrogenase (2-Methylacetoacetyl-CoA), EC 1.1.1.178, 1.1.1.35
   (2S,3S)-3-hydroxy-2-methylbutanoyl-CoA(4-) + NAD+ ⇌ 2-methylacetoacetyl-CoA(4-) + H+ + NADH  (cytosol)
   Genes: Flavobacterium_frigidarium_S26_bc22__testmultiplegenomes.RAST.CDS.2937

59. Fatty-Acid- Coenzyme A Ligase (Tetradecanoate)
   ATP + CoA + tetradecanoate (n-C14:0) → AMP + Diphosphate + Tetradecanoyl-CoA (n-C14:0CoA)  (cytosol)
   Genes: Flavobacterium_frigidarium_S26_bc22__testmultiplegenomes.RAST.CDS.686

60. acyl-CoA dehydrogenase (tetradecanoyl-CoA), EC 1.3.3.6, 1.3.8.7, 1.3.8.8
   FAD + Tetradecanoyl-CoA (n-C14:0CoA) ⇌ FADH2 + trans-Tetradec-2-enoyl-CoA  (cytosol)
   Genes: Flavobacterium_frigidarium_S26_bc22__testmultiplegenomes.RAST.CDS.343 or Flavobacterium_frigidarium_S26_bc22__testmultiplegenomes.RAST.CDS.344 or Flavobacterium_frigidarium_S26_bc22__testmultiplegenomes.RAST.CDS.2386

61. 3-hydroxyacyl-CoA dehydratase (3-hydroxytetradecanoyl-CoA), EC 4.2.1.17, 4.2.1.74
   (S)-3-Hydroxytetradecanoyl-CoA ⇌ H2O + trans-Tetradec-2-enoyl-CoA  (cytosol)
   Genes: Flavobacterium_frigidarium_S26_bc22__testmultiplegenomes.RAST.CDS.1623

62. C160 Fatty Acid Activation
   ATP + CoA + Hexadecanoate (n-C16:0) → AMP + Palmitoyl-CoA (n-C16:0CoA) + Diphosphate  (cytosol)
   Genes: Flavobacterium_frigidarium_S26_bc22__testmultiplegenomes.RAST.CDS.686

63. acyl-CoA dehydrogenase (hexadecanoyl-CoA), EC 1.3.3.6, 1.3.8.7, 1.3.8.8
   FAD + Palmitoyl-CoA (n-C16:0CoA) ⇌ FADH2 + trans-Hexadec-2-enoyl-CoA  (cytosol)
   Genes: Flavobacterium_frigidarium_S26_bc22__testmultiplegenomes.RAST.CDS.1166 or (Flavobacterium_frigidarium_S26_bc22__testmultiplegenomes.RAST.CDS.343 or Flavobacterium_frigidarium_S26_bc22__testmultiplegenomes.RAST.CDS.344 or Flavobacterium_frigidarium_S26_bc22__testmultiplegenomes.RAST.CDS.2386)

64. 3-hydroxyacyl-CoA dehydratase (3-hydroxyhexadecanoyl-CoA), EC 4.2.1.17, 4.2.1.74
   (S)-3-Hydroxyhexadecanoyl-CoA ⇌ H2O + trans-Hexadec-2-enoyl-CoA  (cytosol)
   Genes: Flavobacterium_frigidarium_S26_bc22__testmultiplegenomes.RAST.CDS.1623

65. Fatty-Acid- Coenzyme A Ligase (Hexadecenoate)
   ATP + CoA + Hexadecenoate (n-C16:1) ⇌ AMP + Hexadecenoyl-CoA (n-C16:1CoA) + Diphosphate  (cytosol)
   Genes: Flavobacterium_frigidarium_S26_bc22__testmultiplegenomes.RAST.CDS.686

66. C180 Fatty Acid Activation
   ATP + CoA + octadecanoate (n-C18:0) → AMP + Diphosphate + Stearoyl-CoA (n-C18:0CoA)  (cytosol)
   Genes: Flavobacterium_frigidarium_S26_bc22__testmultiplegenomes.RAST.CDS.686

67. C181 Fatty Acid Activation
   ATP + CoA + octadecenoate (n-C18:1) → AMP + Octadecenoyl-CoA (n-C18:1CoA) + Diphosphate  (cytosol)
   Genes: Flavobacterium_frigidarium_S26_bc22__testmultiplegenomes.RAST.CDS.686

68. fatty-acid--CoA ligase (ANTEISO15)
   ATP + CoA + Fatty acid (Anteiso-C15:0) ⇌ fa4coa,Anteiso-C15:0 CoA Anteisopentadecanoyl-CoA + AMP + Diphosphate  (cytosol)
   Genes: Flavobacterium_frigidarium_S26_bc22__testmultiplegenomes.RAST.CDS.686

69. fatty-acid--CoA ligase (ANTEISO17)
   ATP + CoA + Fatty acid (Anteiso-C17:0) ⇌ fa12coa,Anteiso-C17:0 CoA Anteisoheptadecanoyl-CoA + AMP + Diphosphate  (cytosol)
   Genes: Flavobacterium_frigidarium_S26_bc22__testmultiplegenomes.RAST.CDS.686

70. fatty-acid--CoA ligase (ISO14)
   ATP + CoA + Fatty acid (Iso-C14:0) ⇌ AMP + fa1coa,Iso-C14:0 CoA Isotetradecanoyl-CoA + Diphosphate  (cytosol)
   Genes: Flavobacterium_frigidarium_S26_bc22__testmultiplegenomes.RAST.CDS.686

71. fatty-acid--CoA ligase (ISO15)
   ATP + CoA + Fatty acid (Iso-C15:0) ⇌ AMP + fa3coa,Iso-C15:0 CoA Isopentadecanoyl-CoA + Diphosphate  (cytosol)
   Genes: Flavobacterium_frigidarium_S26_bc22__testmultiplegenomes.RAST.CDS.686

72. fatty-acid--CoA ligase (ISO16)
   ATP + CoA + Fatty acid (iso-C16:0) ⇌ AMP + fa6coa,Iso-C16:0 CoA Isohexadecanoyl-CoA + Diphosphate  (cytosol)
   Genes: Flavobacterium_frigidarium_S26_bc22__testmultiplegenomes.RAST.CDS.686

73. fatty-acid--CoA ligase (ISO17)
   ATP + CoA + Fatty acid (Iso-C17:0) ⇌ AMP + fa11coa, Iso-C17:0 CoA Isoheptadecanoyl-CoA + Diphosphate  (cytosol)
   Genes: Flavobacterium_frigidarium_S26_bc22__testmultiplegenomes.RAST.CDS.686

74. 3-hydroxyacyl-CoA dehydrogenase (acetoacetyl-CoA), EC 1.1.1.35
   Acetoacetyl-CoA + H+ + NADH ⇌ (S)-3-hydroxybutanoyl-CoA(4-) + NAD+  (cytosol)
   Genes: Flavobacterium_frigidarium_S26_bc22__testmultiplegenomes.RAST.CDS.2937 or Flavobacterium_frigidarium_S26_bc22__testmultiplegenomes.RAST.CDS.1623 or Flavobacterium_frigidarium_S26_bc22__testmultiplegenomes.RAST.CDS.688

75. 3-hydroxyacyl-CoA dehydratase (3-hydroxybutanoyl-CoA), EC 4.2.1.150, 4.2.1.17, 4.2.1.55
   (S)-3-hydroxybutanoyl-CoA(4-) ⇌ crotonoyl-CoA(4-) + H2O  (cytosol)
   Genes: Flavobacterium_frigidarium_S26_bc22__testmultiplegenomes.RAST.CDS.1623

76. 3-hydroxyacyl-CoA dehydrogenase (3-oxohexanoyl-CoA), EC 1.1.1.211, 1.1.1.35
   3-Oxohexanoyl-CoA + H+ + NADH ⇌ (S)-3-Hydroxyhexanoyl-CoA + NAD+  (cytosol)
   Genes: Flavobacterium_frigidarium_S26_bc22__testmultiplegenomes.RAST.CDS.2937 or Flavobacterium_frigidarium_S26_bc22__testmultiplegenomes.RAST.CDS.688

77. 3-hydroxyacyl-CoA dehydrogenase (3-oxooctanoyl-CoA), EC 1.1.1.211, 1.1.1.35
   3-Oxooctanoyl-CoA + H+ + NADH ⇌ (S)-3-Hydroxyoctanoyl-CoA + NAD+  (cytosol)
   Genes: Flavobacterium_frigidarium_S26_bc22__testmultiplegenomes.RAST.CDS.688

78. 3-hydroxyacyl-CoA dehydrogenase (3-oxodecanoyl-CoA), EC 1.1.1.211, 1.1.1.35
   3-Oxodecanoyl-CoA + H+ + NADH ⇌ (S)-3-Hydroxydecanoyl-CoA + NAD+  (cytosol)
   Genes: Flavobacterium_frigidarium_S26_bc22__testmultiplegenomes.RAST.CDS.688

79. 3-hydroxyacyl-CoA dehydrogenase (3-oxododecanoyl-CoA), EC 1.1.1.211, 1.1.1.35
   3-Oxododecanoyl-CoA + H+ + NADH ⇌ (S)-3-Hydroxydodecanoyl-CoA + NAD+  (cytosol)
   Genes: Flavobacterium_frigidarium_S26_bc22__testmultiplegenomes.RAST.CDS.688

80. 3-hydroxyacyl-CoA dehydrogenase (3-oxotetradecanoyl-CoA), EC 1.1.1.211, 1.1.1.35
   3-Oxotetradecanoyl-CoA + H+ + NADH ⇌ (S)-3-Hydroxytetradecanoyl-CoA + NAD+  (cytosol)
   Genes: Flavobacterium_frigidarium_S26_bc22__testmultiplegenomes.RAST.CDS.688

81. 3-hydroxyacyl-CoA dehydrogenase (3-oxohexadecanoyl-CoA), EC 1.1.1.211, 1.1.1.35
   3-oxopalmitoyl-CoA(4-) + H+ + NADH ⇌ (S)-3-Hydroxyhexadecanoyl-CoA + NAD+  (cytosol)
   Genes: Flavobacterium_frigidarium_S26_bc22__testmultiplegenomes.RAST.CDS.688

82. 3-hydroxyadipyl-CoA dehydrogenase (NADH), EC 1.1.1.157, 1.1.1.35
   (3S)-3-Hydroxyadipyl-CoA + NAD+ → H+ + NADH + 3-Oxoadipyl-CoA  (cytosol)
   Genes: Flavobacterium_frigidarium_S26_bc22__testmultiplegenomes.RAST.CDS.2937

83. beta-ketoacyl-ACP synthase, EC 2.3.1.-, 2.3.1.179, 2.3.1.180
   Acetyl-ACP + H+ + Malonyl-[acyl-carrier protein] → acyl carrier protein + Acetoacetyl-ACP + CO2  (cytosol)
   Genes: Flavobacterium_frigidarium_S26_bc22__testmultiplegenomes.RAST.CDS.3245 or (Flavobacterium_frigidarium_S26_bc22__testmultiplegenomes.RAST.CDS.1531 or Flavobacterium_frigidarium_S26_bc22__testmultiplegenomes.RAST.CDS.1857)

84. 3-oxoacyl-[acyl-carrier-protein] reductase (n-C4:0), EC 1.1.1.100
   Acetoacetyl-ACP + H+ + NADPH ⇌ (3R)-3-Hydroxyacyl-[acyl-carrier protein] + NADP+  (cytosol)
   Genes: Flavobacterium_frigidarium_S26_bc22__testmultiplegenomes.RAST.CDS.56

85. 3-hydroxyacyl-[acyl-carrier-protein] dehydratase (n-C4:0), EC 4.2.1.58
   (3R)-3-Hydroxyacyl-[acyl-carrier protein] → But-2-enoyl-[acyl-carrier protein] + H2O  (cytosol)
   Genes: Flavobacterium_frigidarium_S26_bc22__testmultiplegenomes.RAST.CDS.64 or Flavobacterium_frigidarium_S26_bc22__testmultiplegenomes.RAST.CDS.3244

86. enoyl-[acyl-carrier-protein] reductase (NADH) (n-C4:0), EC 2.3.1.-
   But-2-enoyl-[acyl-carrier protein] + H+ + NADH → Butyryl-ACP (n-C4:0ACP) + NAD+  (cytosol)
   Genes: Flavobacterium_frigidarium_S26_bc22__testmultiplegenomes.RAST.CDS.2868 or Flavobacterium_frigidarium_S26_bc22__testmultiplegenomes.RAST.CDS.2871

87. 3-oxoacyl-[acyl-carrier-protein] synthase (n-C6:0), EC 2.3.1.86
   Butyryl-ACP (n-C4:0ACP) + H+ + Malonyl-[acyl-carrier protein] → 3-Oxohexanoyl-[acyl-carrier protein] + acyl carrier protein + CO2  (cytosol)
   Genes: Flavobacterium_frigidarium_S26_bc22__testmultiplegenomes.RAST.CDS.3245 or (Flavobacterium_frigidarium_S26_bc22__testmultiplegenomes.RAST.CDS.1531 or Flavobacterium_frigidarium_S26_bc22__testmultiplegenomes.RAST.CDS.1857)

88. 3-oxoacyl-[acyl-carrier-protein] reductase (n-C6:0), EC 1.1.1.100, 2.3.1.-, 2.3.1.85
   3-Oxohexanoyl-[acyl-carrier protein] + H+ + NADPH ⇌ (R)-3-Hydroxyhexanoyl-[acyl-carrier protein] + NADP+  (cytosol)
   Genes: Flavobacterium_frigidarium_S26_bc22__testmultiplegenomes.RAST.CDS.56

89. 3-hydroxyacyl-[acyl-carrier-protein] dehydratase (n-C6:0), EC 2.3.1.-, 2.3.1.85, 2.3.1.86
   (R)-3-Hydroxyhexanoyl-[acyl-carrier protein] → H2O + trans-Hex-2-enoyl-[acyl-carrier protein]  (cytosol)
   Genes: Flavobacterium_frigidarium_S26_bc22__testmultiplegenomes.RAST.CDS.64 or Flavobacterium_frigidarium_S26_bc22__testmultiplegenomes.RAST.CDS.3244

90. enoyl-[acyl-carrier-protein] reductase (NADH) (n-C6:0), EC 2.3.1.-
   H+ + NADH + trans-Hex-2-enoyl-[acyl-carrier protein] → Hexanoyl-ACP (n-C6:0ACP) + NAD+  (cytosol)
   Genes: Flavobacterium_frigidarium_S26_bc22__testmultiplegenomes.RAST.CDS.2868 or Flavobacterium_frigidarium_S26_bc22__testmultiplegenomes.RAST.CDS.2871

91. 3-oxoacyl-[acyl-carrier-protein] synthase (n-C8:0), EC 2.3.1.86
   H+ + Hexanoyl-ACP (n-C6:0ACP) + Malonyl-[acyl-carrier protein] → 3-Oxooctanoyl-[acyl-carrier protein] + acyl carrier protein + CO2  (cytosol)
   Genes: Flavobacterium_frigidarium_S26_bc22__testmultiplegenomes.RAST.CDS.3245 or (Flavobacterium_frigidarium_S26_bc22__testmultiplegenomes.RAST.CDS.1857 or Flavobacterium_frigidarium_S26_bc22__testmultiplegenomes.RAST.CDS.1531)

92. 3-oxoacyl-[acyl-carrier-protein] reductase (n-C8:0), EC 1.1.1.100, 2.3.1.-, 2.3.1.85
   3-Oxooctanoyl-[acyl-carrier protein] + H+ + NADPH ⇌ (R)-3-Hydroxyoctanoyl-[acyl-carrier protein] + NADP+  (cytosol)
   Genes: Flavobacterium_frigidarium_S26_bc22__testmultiplegenomes.RAST.CDS.56

93. 3-hydroxyacyl-[acyl-carrier-protein] dehydratase (n-C8:0), EC 2.3.1.-, 2.3.1.85, 2.3.1.86
   (R)-3-Hydroxyoctanoyl-[acyl-carrier protein] → H2O + trans-Oct-2-enoyl-[acyl-carrier protein]  (cytosol)
   Genes: Flavobacterium_frigidarium_S26_bc22__testmultiplegenomes.RAST.CDS.64 or Flavobacterium_frigidarium_S26_bc22__testmultiplegenomes.RAST.CDS.3244

94. enoyl-[acyl-carrier-protein] reductase (NADH) (n-C8:0), EC 2.3.1.-
   H+ + NADH + trans-Oct-2-enoyl-[acyl-carrier protein] → NAD+ + Octanoyl-ACP (n-C8:0ACP)  (cytosol)
   Genes: Flavobacterium_frigidarium_S26_bc22__testmultiplegenomes.RAST.CDS.2868 or Flavobacterium_frigidarium_S26_bc22__testmultiplegenomes.RAST.CDS.2871

95. 3-oxoacyl-[acyl-carrier-protein] synthase (n-C10:0), EC 2.3.1.86
   H+ + Malonyl-[acyl-carrier protein] + Octanoyl-ACP (n-C8:0ACP) → 3-Oxodecanoyl-[acyl-carrier protein] + acyl carrier protein + CO2  (cytosol)
   Genes: Flavobacterium_frigidarium_S26_bc22__testmultiplegenomes.RAST.CDS.3245 or (Flavobacterium_frigidarium_S26_bc22__testmultiplegenomes.RAST.CDS.1857 or Flavobacterium_frigidarium_S26_bc22__testmultiplegenomes.RAST.CDS.1531)

96. 3-oxoacyl-[acyl-carrier-protein] reductase (n-C10:0), EC 1.1.1.100, 2.3.1.-, 2.3.1.85
   3-Oxodecanoyl-[acyl-carrier protein] + H+ + NADPH ⇌ (R)-3-Hydroxydecanoyl-[acyl-carrier protein] + NADP+  (cytosol)
   Genes: Flavobacterium_frigidarium_S26_bc22__testmultiplegenomes.RAST.CDS.56